RNA polymerase - Formosa bonchosmolovskayae
KEGG pathway fbh03020
Organism: Formosa bonchosmolovskayae (Prokaryotes > Bacteria > Bacteroidota > Formosa)
Genes are placed on KEGG's reference pathway by orthology. The organism may not use every step.
Only part of this genome's gene assignments is listed here.
Class: Genetic Information Processing > Transcription

[Genes]
rpoB (ACKC83_00920): DNA-directed RNA polymerase subunit beta [K03043; EC 2.7.7.6]
